Polypeptide chain elongation in Magnetospirillum moscoviense

Class: Protein biosynthesis. Proteins placed by automatic annotation (unreviewed entries).

Other members. Genes: efp (A6A05_12920, A0A178MM49)
